Tryptophan metabolism - Arcobacter aquimarinus
KEGG pathway aaqi00380
Organism: Arcobacter aquimarinus (Prokaryotes > Bacteria > Campylobacterota > Arcobacter)
Projected from a reference pathway through KEGG orthologs, so not all of it need apply to this organism.
Class: Metabolism > Amino acid metabolism

Reactions:
* 2-Aminomuconate semialdehyde => 2-Aminomuconate. 2-Aminomuconate semialdehyde + NAD+ + H2O <=> 2-Aminomuconate + H+ + NADH (R03889, EC 1.2.1.32). Catalysed by aminomuconate-semialdehyde/2-hydroxymuconate-6-semialdehyde dehydrogenase: dmpC (AAQM_0979).
* 3-Hydroxyanthranilate => Cinnavalininate. 2 3-Hydroxyanthranilate + 4 Oxygen <=> Cinnavalininate + 2 Superoxide + 2 Hydrogen peroxide + 2 H+ (R02670, EC 1.11.1.21). Catalysed by catalase-peroxidase: AAQM_0735.
* Crotonoyl-CoA => (S)-3-Hydroxybutanoyl-CoA. (S)-3-Hydroxybutanoyl-CoA <=> Crotonoyl-CoA + H2O (R03026, EC 4.2.1.17). Catalysed by 3-hydroxyacyl-CoA dehydrogenase / enoyl-CoA hydratase / 3-hydroxybutyryl-CoA epimerase: fadJ (AAQM_1652).
* (S)-3-Hydroxybutanoyl-CoA => Acetoacetyl-CoA. (S)-3-Hydroxybutanoyl-CoA + NAD+ <=> Acetoacetyl-CoA + NADH + H+ (R01975, EC 1.1.1.35). Catalysed by 3-hydroxyacyl-CoA dehydrogenase / enoyl-CoA hydratase / 3-hydroxybutyryl-CoA epimerase: fadJ.
* Acetoacetyl-CoA => Acetyl-CoA. 2 Acetyl-CoA <=> CoA + Acetoacetyl-CoA (R00238, EC 2.3.1.16, 2.3.1.9). Catalysed by acetyl-CoA C-acetyltransferase: fadI (AAQM_1651).
